Purine biosynthesis in Beijerinckia indica sub indica ATCC 9039

Genome GCF_000019845.1 (Alphaproteobacteria); 16 of 20 orthologous groups present.

- PurF, Glutamine phosphoribosylpyrophosphate amidotransferase (COG0034; EC 2.4.2.14): BIND_RS11685 (WP_012385277.1, 501 aa)
- PurD, Phosphoribosylamine-glycine ligase (COG0151; EC 6.3.4.13): BIND_RS05135 (WP_012384013.1, 421 aa), BIND_RS07020 (WP_012384380.1, 392 aa)
- PurN, Folate-dependent phosphoribosylglycinamide formyltransferase (COG0299; EC 2.1.2.2): BIND_RS06550 (WP_041777970.1, 229 aa)
- PurL1, Phosphoribosylformylglycinamidine (FGAM) synthase, synthetase domain (COG0046; EC 6.3.5.3): BIND_RS15790 (WP_012386028.1, 736 aa)
- PurL2, Phosphoribosylformylglycinamidine (FGAM) synthase, glutamine amidotransferase domain (COG0047; EC 6.3.5.3): BIND_RS15795 (WP_012386029.1, 232 aa)
- PurS, Phosphoribosylformylglycinamidine (FGAM) synthase, PurS subunit (COG1828; EC 6.3.5.3): BIND_RS15800 (WP_012386030.1, 82 aa)
- PurM, Phosphoribosylaminoimidazole (AIR) synthetase (COG0150; EC 6.3.3.1): BIND_RS06555 (WP_012384291.1, 355 aa)
- PurK, Phosphoribosylaminoimidazole carboxylase (NCAIR synthetase) (COG0026; EC 6.3.4.18): BIND_RS02230 (WP_012383450.1, 361 aa)
- PurE, Phosphoribosylcarboxyaminoimidazole (NCAIR) mutase (COG0041; EC 5.4.99.18): BIND_RS02235 (WP_050763885.1, 170 aa)
- PurC, Phosphoribosylaminoimidazole-succinocarboxamide (SAICAR) synthase (COG0152; EC 6.3.2.6): BIND_RS15805 (WP_012386031.1, 264 aa)
- PurB, Adenylosuccinate lyase (COG0015; EC 4.3.2.2): BIND_RS13525 (WP_012385605.1, 435 aa)
- PurH, Phosphoribosylaminoimidazolecarboxamide formyltransferase (AICAR transformylase) (COG0138; EC 2.1.2.3): BIND_RS06530 (WP_012384285.1, 530 aa)
- PurA, Adenylosuccinate synthase (COG0104; EC 6.3.4.4): BIND_RS01310 (WP_012383276.1, 431 aa)
- GuaB, IMP dehydrogenase/GMP reductase (COG0516; EC 1.1.1.205): BIND_RS09735 (WP_012384904.1, 496 aa)
- GuaA1, GMP synthase, glutamine amidotransferase domain (COG0518; EC 6.3.5.2): BIND_RS07180 (WP_012384410.1, 237 aa), BIND_RS14600 (WP_148210657.1, 532 aa), BIND_RS16450 (WP_012386151.1, 242 aa)
- GuaA2, GMP synthase, PP-ATPase domain/subunit (COG0519; EC 6.3.5.2): BIND_RS14600 (WP_148210657.1, 532 aa)
Not found in this genome: PurT (COG0027), PurU (COG0788), PurP (COG1759), PurO (COG3363)
